L-serine biosynthesis in Photobacterium chitinilyticum

Class: Amino-acid biosynthesis. Proteins placed by automatic annotation (unreviewed entries).

Sub-pathway: L-serine from 3-phospho-D-glycerate
Step 1 of 3: phosphoglycerate dehydrogenase (EC 1.1.1.95); 2-oxoglutarate reductase (EC 1.1.1.399). Genes: EDI28_22835 (A0A3S3RY80)
  (2R)-3-phosphoglycerate + NAD(+) = 3-phosphooxypyruvate + NADH + H(+) [RHEA:12641]
  (R)-2-hydroxyglutarate + NAD(+) = 2-oxoglutarate + NADH + H(+) [RHEA:49612]
Step 2 of 3: phosphoserine transaminase (EC 2.6.1.52). Genes: serC (EDI28_12445, A0A3S3R101)
  O-phospho-L-serine + 2-oxoglutarate = 3-phosphooxypyruvate + L-glutamate [RHEA:14329]
  4-(phosphooxy)-L-threonine + 2-oxoglutarate = (R)-3-hydroxy-2-oxo-4-phosphooxybutanoate + L-glutamate [RHEA:16573]
Step 3 of 3: phosphoserine phosphatase (EC 3.1.3.3). Genes: EDI28_17980 (A0A3S3QRB3)
  O-phospho-D-serine + H2O = D-serine + phosphate [RHEA:24873]
  O-phospho-L-serine + H2O = L-serine + phosphate [RHEA:21208]
